Pathway: Drug metabolism - other enzymes - Odobenus rosmarus divergens (Pacific walrus)
KEGG pathway oro00983
Organism: Odobenus rosmarus divergens (Pacific walrus) (Eukaryotes > Animals > Mammals > Carnivora)
Genes are placed on KEGG's reference pathway by orthology. The organism may not use every step.
Class: Metabolism > Xenobiotics biodegradation and metabolism

Reactions
Capecitabine (JAN/USP/INN) => 5'-Deoxy-5-fluorocytidine. Capecitabine + H2O <=> 5'-Deoxy-5-fluorocytidine + 1-Pentanol + CO2 (R08220, EC 3.1.1.1). Catalysed by carboxylesterase 1: CES1 (101377267); carboxylesterase 2: CES2 (101369971).
5'-Deoxy-5-fluorocytidine => Doxifluridine (JP19/INN). 5'-Deoxy-5-fluorocytidine + H2O <=> 5'-Deoxy-5-fluorouridine + Ammonia (R08221, EC 3.5.4.5). Catalysed by cytidine deaminase: CDA (101381211).
Fluorouracil (JP19/USP/INN) => 5,6-Dihydro-5-fluorouracil. 5-FU + NADPH + H+ <=> 5,6-Dihydro-5-fluorouracil + NADP+ (R08226, EC 1.3.1.2). Catalysed by dihydropyrimidine dehydrogenase (NADP+): DPYD (101365435).
5,6-Dihydro-5-fluorouracil => alpha-Fluoro-beta-ureidopropionic acid. 5,6-Dihydro-5-fluorouracil + H2O <=> alpha-Fluoro-beta-ureidopropionic acid (R08227, EC 3.5.2.2). Catalysed by dihydropyrimidinase: DPYS (101375656).
alpha-Fluoro-beta-ureidopropionic acid => alpha-Fluoro-beta-alanine. alpha-Fluoro-beta-ureidopropionic acid + H2O <=> alpha-Fluoro-beta-alanine + CO2 + Ammonia (R08228, EC 3.5.1.6). Catalysed by beta-ureidopropionase: UPB1 (101380680).
Fluorouracil (JP19/USP/INN) <=> 5-Fluorouridine. 5-FU + alpha-D-Ribose 1-phosphate <=> 5-Fluorouridine + Orthophosphate (R08229, EC 2.4.2.3). Catalysed by uridine phosphorylase: UPP2 (101368681), UPP1 (101374593).
5-Fluorouridine => 5-Fluorouridine monophosphate. 5-Fluorouridine + ATP <=> 5-Fluorouridine monophosphate + ADP (R08232, EC 2.7.1.48). Catalysed by uridine kinase: UCK2 (101365229), UCK1 (101367004), UCKL1 (101379160).
5-Fluorouridine monophosphate => 5-Fluorouridine diphosphate. ATP + 5-Fluorouridine monophosphate <=> ADP + 5-Fluorouridine diphosphate (R11891, EC 2.7.4.14). Catalysed by UMP-CMP kinase: 101371928, CMPK1 (101378888).
5-Fluorouridine diphosphate => 5-Fluorodeoxyuridine diphosphate. 5-Fluorodeoxyuridine diphosphate + Thioredoxin disulfide + H2O <=> 5-Fluorouridine diphosphate + Thioredoxin (R11893, EC 1.17.4.1). Catalysed by ribonucleoside-diphosphate reductase subunit M1: RRM1 (101383805); ribonucleoside-diphosphate reductase subunit M2: RRM2 (101376333), RRM2B (101382329), 101386058, 101386612.
5-Fluorodeoxyuridine diphosphate => 5-Fluorodeoxyuridine triphosphate. ATP + 5-Fluorodeoxyuridine diphosphate <=> ADP + 5-Fluorodeoxyuridine triphosphate (R11895, EC 2.7.4.6). Catalysed by nucleoside-diphosphate kinase: NME7 (101363445), NME3 (101364508), NME6 (101370603), NME4 (101375946), 101381906, 105757063.
5-Fluorodeoxyuridine triphosphate => 5-Fluorodeoxyuridine monophosphate. 5-Fluorodeoxyuridine triphosphate + H2O <=> 5-Fluorodeoxyuridine monophosphate + Diphosphate (R11896, EC 3.6.1.23). Catalysed by dUTP diphosphatase: 101365899, DUT (101374664).
5-Fluorodeoxyuridine monophosphate => 5-Fluorodeoxyuridine diphosphate. ATP + 5-Fluorodeoxyuridine monophosphate <=> ADP + 5-Fluorodeoxyuridine diphosphate (R11892, EC 2.7.4.14). Catalysed by UMP-CMP kinase: 101371928, CMPK1.
5-Fluorouridine diphosphate => 5-Fluorouridine triphosphate. ATP + 5-Fluorouridine diphosphate <=> ADP + 5-Fluorouridine triphosphate (R11894, EC 2.7.4.6). Catalysed by nucleoside-diphosphate kinase: NME7, NME3, NME6, NME4, 101381906, 105757063.
Floxuridine (USP/INN) => 5-Fluorodeoxyuridine monophosphate. 5-Fluorodeoxyuridine + ATP <=> 5-Fluorodeoxyuridine monophosphate + ADP (R08233, EC 2.7.1.21). Catalysed by thymidine kinase: TK1 (101368000), TK2 (101375517).
Fluorouracil (JP19/USP/INN) => 5-Fluorouridine monophosphate. 5-FU + 5-Phospho-alpha-D-ribose 1-diphosphate <=> 5-Fluorouridine monophosphate + Diphosphate (R08231, EC 2.4.2.10). Catalysed by uridine monophosphate synthetase: UMPS (101377244).
Mercaptopurine (INN) => 6-Thiourate. 6-Mercaptopurine + 2 H2O + 2 Oxygen <=> 6-Thiourate + 2 Hydrogen peroxide (R08235, EC 1.17.3.2). Catalysed by xanthine dehydrogenase/oxidase: XDH (101376175).
Mercaptopurine (INN) => 6-Methylmercaptopurine. 6-Mercaptopurine + S-Adenosyl-L-methionine <=> 6-Methylmercaptopurine + S-Adenosyl-L-homocysteine (R08236, EC 2.1.1.67). Catalysed by thiopurine S-methyltransferase: TPMT (101377517).
6-Methylmercaptopurine => 6-Methylthiopurine 5'-monophosphate ribonucleotide. 6-Methylmercaptopurine + 5-Phospho-alpha-D-ribose 1-diphosphate <=> 6-Methylthiopurine 5'-monophosphate ribonucleotide + Diphosphate (R08238, EC 2.4.2.8). Catalysed by hypoxanthine phosphoribosyltransferase: HPRT1 (101362831).
Mercaptopurine (INN) => 6-Thioinosine-5'-monophosphate. 6-Mercaptopurine + 5-Phospho-alpha-D-ribose 1-diphosphate <=> 6-Thioinosine-5'-monophosphate + Diphosphate (R08237, EC 2.4.2.8). Catalysed by hypoxanthine phosphoribosyltransferase: HPRT1.
6-Thioinosine-5'-monophosphate => 6-Methylthiopurine 5'-monophosphate ribonucleotide. 6-Thioinosine-5'-monophosphate + S-Adenosyl-L-methionine <=> 6-Methylthiopurine 5'-monophosphate ribonucleotide + S-Adenosyl-L-homocysteine (R08239, EC 2.1.1.67). Catalysed by thiopurine S-methyltransferase: TPMT.
6-Thioinosine-5'-monophosphate => 6-Thioxanthine 5'-monophosphate. 6-Thioinosine-5'-monophosphate + NAD+ + H2O <=> 6-Thioxanthine 5'-monophosphate + NADH + H+ (R08240, EC 1.1.1.205). Catalysed by IMP dehydrogenase: IMPDH1 (101362606), IMPDH2 (101378451).
6-Thioxanthine 5'-monophosphate => 6-Thioguanosine monophosphate. 6-Thioxanthine 5'-monophosphate + ATP + L-Glutamine + H2O <=> 6-Thioguanosine monophosphate + AMP + Diphosphate + L-Glutamate (R08244, EC 6.3.5.2). Catalysed by GMP synthase (glutamine-hydrolysing): GMPS (101363575).
6-Thioguanosine monophosphate => 6-Methylthioguanosine monophosphate. 6-Thioguanosine monophosphate + S-Adenosyl-L-methionine <=> 6-Methylthioguanosine monophosphate + S-Adenosyl-L-homocysteine (R08246, EC 2.1.1.67). Catalysed by thiopurine S-methyltransferase: TPMT.
6-Mercaptopurine ribonucleoside triphosphate => 6-Thioinosine-5'-monophosphate. 6-Mercaptopurine ribonucleoside triphosphate + H2O <=> 6-Thioinosine-5'-monophosphate + Diphosphate (R08243, EC 3.6.1.66). Catalysed by XTP/dITP diphosphohydrolase: ITPA (101363614).
Tioguanine (INN) => 6-Thioguanosine monophosphate. Thioguanine + 5-Phospho-alpha-D-ribose 1-diphosphate <=> 6-Thioguanosine monophosphate + Diphosphate (R08245, EC 2.4.2.8). Catalysed by hypoxanthine phosphoribosyltransferase: HPRT1.
Isoniazid (JP19/USP/INN) => N-Acetylisoniazid. Acetyl-CoA + Isoniazid <=> CoA + N-Acetylisoniazid (R08248, EC 2.3.1.5). Catalysed by arylamine N-acetyltransferase: 101367643.
N-Acetylisoniazid => Isonicotinic acid + Acetylhydrazine. N-Acetylisoniazid + H2O <=> Acetylhydrazine + Isonicotinic acid (R08249, EC 3.1.1.1). Catalysed by carboxylesterase 1: CES1.
Acetylhydrazine => N,N'-Diacetylhydrazine. Acetyl-CoA + Acetylhydrazine <=> CoA + N,N'-Diacetylhydrazine (R08250, EC 2.3.1.5). Catalysed by arylamine N-acetyltransferase: 101367643.
Hydrazine => Acetylhydrazine. Acetyl-CoA + Hydrazine <=> CoA + Acetylhydrazine (R11902, EC 2.3.1.5). Catalysed by arylamine N-acetyltransferase: 101367643.
Acetylhydrazine => Hepatotoxins. Acetylhydrazine + NADPH + H+ + Oxygen <=> Hepatotoxins + NADP+ + H2O (R11904, EC 1.14.14.-). Catalysed by cytochrome P450 family 2 subfamily E1: 101365364.
Hepatotoxins => R-S-Glutathione. Hepatotoxins + Glutathione <=> R-S-Glutathione (R11905, EC 2.5.1.18). Catalysed by glutathione S-transferase: MGST3 (101364329), GSTM3 (101365935), MGST2 (101368726), 101375310, GSTA4 (101375600), 101376063, GSTO1 (101376323), GSTO2 (101376797), MGST1 (101377040), 101377307, 101377598, 101377874, 101378163, 101379260, 101379552; glutathione S-transferase P: 101363382, 101363675.
Isoniazid (JP19/USP/INN) => Hydrazine + Isonicotinic acid. Isoniazid + H2O <=> Isonicotinic acid + Hydrazine (R08251, EC 3.1.1.1). Catalysed by carboxylesterase 1: CES1.
Irinotecan (INN) => SN-38. Irinotecan + H2O <=> SN-38 + 1,4'-Bipiperidine-1'-carboxylic acid (R08255, EC 3.1.1.1). Catalysed by carboxylesterase 1: CES1; carboxylesterase 2: CES2.
SN-38 => SN38 glucuronide. SN-38 + UDP-glucuronate <=> SN38 glucuronide + UDP (R08259, EC 2.4.1.17). Catalysed by glucuronosyltransferase: 101379176, 101380145, 101380276.
SN38 glucuronide => SN-38. SN38 glucuronide + H2O <=> SN-38 + D-Glucuronate (R08260, EC 3.2.1.31). Catalysed by beta-glucuronidase: GUSB (101365214).
NPC => SN-38. NPC + H2O <=> SN-38 + 4-Amino-1-piperidinecarboxylic acid (R08258, EC 3.1.1.1). Catalysed by carboxylesterase 1: CES1; carboxylesterase 2: CES2.
Isoniazid (JP19/USP/INN) => Isonicotinoyl radical. Isoniazid + Hydrogen peroxide <=> Isonicotinoyl radical + Diimine + 2 H2O (R11906, EC 1.11.2.2). Catalysed by myeloperoxidase: MPO (101380182).
